A KEGG organism pathway
Organism: Brevibacterium casei (Prokaryotes > Bacteria > Actinomycetota > Brevibacterium)
Genes are placed on KEGG's reference pathway by orthology. The organism may not use every step.
Only part of this genome's gene assignments is listed here.

## Reactions
4-Methyl-2-oxopentanoate + Thiamin diphosphate => 3-Methyl-1-hydroxybutyl-ThPP. 4-Methyl-2-oxopentanoate + Thiamin diphosphate <=> 3-Methyl-1-hydroxybutyl-ThPP + CO2 (R07601, EC 1.2.4.4). Catalysed by 2-oxoisovalerate dehydrogenase E1 component subunit alpha: pdhA (I6G59_02965), pdhA (I6G59_04295); 2-oxoisovalerate dehydrogenase E1 component subunit beta: I6G59_02960.
3-Methyl-1-hydroxybutyl-ThPP + Enzyme N6-(lipoyl)lysine <=> [Dihydrolipoyllysine-residue (2-methylpropanoyl)transferase] S-(3-methylbutanoyl)dihydrolipoyllysine + Thiamin diphosphate (R07602, EC 1.2.4.4). Catalysed by 2-oxoisovalerate dehydrogenase E1 component subunit alpha: pdhA; 2-oxoisovalerate dehydrogenase E1 component subunit beta: I6G59_02960.
[Dihydrolipoyllysine-residue (2-methylpropanoyl)transferase] S-(3-methylbutanoyl)dihydrolipoyllysine => 3-Methylbutanoyl-CoA + Enzyme N6-(dihydrolipoyl)lysine. 3-Methylbutanoyl-CoA + Enzyme N6-(dihydrolipoyl)lysine <=> CoA + [Dihydrolipoyllysine-residue (2-methylpropanoyl)transferase] S-(3-methylbutanoyl)dihydrolipoyllysine (R04097, EC 2.3.1.168). Catalysed by 2-oxoisovalerate dehydrogenase E2 component (dihydrolipoyl transacylase): I6G59_02955, I6G59_04285.
Enzyme N6-(dihydrolipoyl)lysine => Enzyme N6-(lipoyl)lysine. Enzyme N6-(dihydrolipoyl)lysine + NAD+ <=> Enzyme N6-(lipoyl)lysine + NADH + H+ (R07618, EC 1.8.1.4). Catalysed by dihydrolipoyl dehydrogenase: lpdA (I6G59_12495).
3-Methylcrotonyl-CoA => 3-Methylglutaconyl-CoA. ATP + 3-Methylcrotonyl-CoA + HCO3- <=> ADP + Orthophosphate + 3-Methylglutaconyl-CoA (R04138, EC 6.4.1.4). Catalysed by 3-methylcrotonyl-CoA carboxylase alpha subunit: I6G59_07940.
Propanoyl-CoA => (S)-Methylmalonyl-CoA. ATP + Propanoyl-CoA + HCO3- <=> ADP + Orthophosphate + (S)-Methylmalonyl-CoA (R01859, EC 6.4.1.3). Catalysed by acetyl-CoA/propionyl-CoA/long-chain acyl-CoA carboxylase, biotin carboxylase, biotin carboxyl carrier protein: I6G59_10315, I6G59_16330; propionyl-CoA/long-chain acyl-CoA carboxylase carboxyl transferase subunit: I6G59_10020.
3-Methyl-2-oxobutanoic acid + Thiamin diphosphate => 2-Methyl-1-hydroxypropyl-ThPP. 3-Methyl-2-oxobutanoic acid + Thiamin diphosphate <=> 2-Methyl-1-hydroxypropyl-ThPP + CO2 (R07599, EC 1.2.4.4). Catalysed by 2-oxoisovalerate dehydrogenase E1 component subunit alpha: pdhA; 2-oxoisovalerate dehydrogenase E1 component subunit beta: I6G59_02960.
2-Methyl-1-hydroxypropyl-ThPP + Enzyme N6-(lipoyl)lysine <=> [Dihydrolipoyllysine-residue (2-methylpropanoyl)transferase] S-(2-methylpropanoyl)dihydrolipoyllysine + Thiamin diphosphate (R07600, EC 1.2.4.4). Catalysed by 2-oxoisovalerate dehydrogenase E1 component subunit alpha: pdhA; 2-oxoisovalerate dehydrogenase E1 component subunit beta: I6G59_02960.
(S)-3-Methyl-2-oxopentanoic acid + Thiamin diphosphate => 2-Methyl-1-hydroxybutyl-ThPP. (S)-3-Methyl-2-oxopentanoic acid + Thiamin diphosphate <=> 2-Methyl-1-hydroxybutyl-ThPP + CO2 (R07603, EC 1.2.4.4). Catalysed by 2-oxoisovalerate dehydrogenase E1 component subunit alpha: pdhA; 2-oxoisovalerate dehydrogenase E1 component subunit beta: I6G59_02960.
Enzyme N6-(lipoyl)lysine + 2-Methyl-1-hydroxybutyl-ThPP => [Dihydrolipoyllysine-residue (2-methylpropanoyl)transferase] S-(2-methylbutanoyl)dihydrolipoyllysine + Thiamin diphosphate. 2-Methyl-1-hydroxybutyl-ThPP + Enzyme N6-(lipoyl)lysine <=> [Dihydrolipoyllysine-residue (2-methylpropanoyl)transferase] S-(2-methylbutanoyl)dihydrolipoyllysine + Thiamin diphosphate (R07604, EC 1.2.4.4). Catalysed by 2-oxoisovalerate dehydrogenase E1 component subunit alpha: pdhA; 2-oxoisovalerate dehydrogenase E1 component subunit beta: I6G59_02960.
[Dihydrolipoyllysine-residue (2-methylpropanoyl)transferase] S-(2-methylbutanoyl)dihydrolipoyllysine => (S)-2-Methylbutanoyl-CoA + Enzyme N6-(dihydrolipoyl)lysine. (S)-2-Methylbutanoyl-CoA + Enzyme N6-(dihydrolipoyl)lysine <=> CoA + [Dihydrolipoyllysine-residue (2-methylpropanoyl)transferase] S-(2-methylbutanoyl)dihydrolipoyllysine (R03174, EC 2.3.1.168). Catalysed by 2-oxoisovalerate dehydrogenase E2 component (dihydrolipoyl transacylase): I6G59_02955, I6G59_04285.
2-Methylbut-2-enoyl-CoA => (2S,3S)-3-Hydroxy-2-methylbutanoyl-CoA. (2S,3S)-3-Hydroxy-2-methylbutanoyl-CoA <=> 2-Methylbut-2-enoyl-CoA + H2O (R04204, EC 4.2.1.17). Catalysed by enoyl-CoA hydratase: I6G59_09165; 3-hydroxyacyl-CoA dehydrogenase / enoyl-CoA hydratase / 3-hydroxybutyryl-CoA epimerase: I6G59_07910.
(2S,3S)-3-Hydroxy-2-methylbutanoyl-CoA <=> 2-Methylacetoacetyl-CoA. (2S,3S)-3-Hydroxy-2-methylbutanoyl-CoA + NAD+ <=> 2-Methylacetoacetyl-CoA + NADH + H+ (R04203, EC 1.1.1.35). Catalysed by 3-hydroxyacyl-CoA dehydrogenase / enoyl-CoA hydratase / 3-hydroxybutyryl-CoA epimerase: I6G59_07910.
Acetyl-CoA <=> Acetoacetyl-CoA. 2 Acetyl-CoA <=> CoA + Acetoacetyl-CoA (R00238, EC 2.3.1.9). Catalysed by acetyl-CoA C-acetyltransferase: I6G59_07905, I6G59_11430, I6G59_12925, I6G59_14410.
[Dihydrolipoyllysine-residue (2-methylpropanoyl)transferase] S-(2-methylpropanoyl)dihydrolipoyllysine => 2-Methylpropanoyl-CoA + Enzyme N6-(dihydrolipoyl)lysine. 2-Methylpropanoyl-CoA + Enzyme N6-(dihydrolipoyl)lysine <=> CoA + [Dihydrolipoyllysine-residue (2-methylpropanoyl)transferase] S-(2-methylpropanoyl)dihydrolipoyllysine (R02662, EC 2.3.1.168). Catalysed by 2-oxoisovalerate dehydrogenase E2 component (dihydrolipoyl transacylase): I6G59_02955, I6G59_04285.
2-Methylprop-2-enoyl-CoA => (S)-3-Hydroxyisobutyryl-CoA. 2-Methylprop-2-enoyl-CoA + H2O <=> (S)-3-Hydroxyisobutyryl-CoA (R04224, EC 4.2.1.17). Catalysed by enoyl-CoA hydratase: I6G59_09165; 3-hydroxyacyl-CoA dehydrogenase / enoyl-CoA hydratase / 3-hydroxybutyryl-CoA epimerase: I6G59_07910.
(S)-Methylmalonate semialdehyde => Methylmalonate. (S)-Methylmalonate semialdehyde + NAD+ + H2O <=> Methylmalonate + NADH + H+ (R03869, EC 1.2.1.3). Catalysed by aldehyde dehydrogenase (NAD+): I6G59_06650.
3-Methylcrotonyl-CoA <=> 3-Hydroxyisovaleryl-CoA. 3-Hydroxyisovaleryl-CoA <=> 3-Methylcrotonyl-CoA + H2O (R04137, EC 4.2.1.17). Catalysed by enoyl-CoA hydratase: I6G59_09165; 3-hydroxyacyl-CoA dehydrogenase / enoyl-CoA hydratase / 3-hydroxybutyryl-CoA epimerase: I6G59_07910.
Acetoacetate <=> Acetoacetyl-CoA. Succinyl-CoA + Acetoacetate <=> Succinate + Acetoacetyl-CoA (R00410, EC 2.8.3.5). Catalysed by 3-oxoacid CoA-transferase subunit B: I6G59_10095.
Acetoacetate => Acetoacetyl-CoA. ATP + Acetoacetate + CoA <=> AMP + Diphosphate + Acetoacetyl-CoA (R01357, EC 6.2.1.16). Catalysed by acetoacetyl-CoA synthetase: I6G59_01300, I6G59_01305.
L-3-Aminoisobutanoate <=> (S)-Methylmalonate semialdehyde. L-3-Aminoisobutanoate + 2-Oxoglutarate <=> (S)-Methylmalonate semialdehyde + L-Glutamate (R04188, EC 2.6.1.22). Catalysed by 4-aminobutyrate aminotransferase / (S)-3-amino-2-methylpropionate transaminase / 5-aminovalerate transaminase: gabT (I6G59_01055).

Name of this pathway: Valine, leucine and isoleucine degradation - Brevibacterium casei
KEGG pathway bcau00280
Class: Metabolism > Amino acid metabolism
